Pathway: Base excision repair - Ornithorhynchus anatinus (platypus)
KEGG pathway oaa03410
Organism: Ornithorhynchus anatinus (platypus) (Eukaryotes > Animals > Mammals > Monotremata)
Projected from a reference pathway through KEGG orthologs, so not all of it need apply to this organism.
Class: Genetic Information Processing > Replication and repair

Base excision repair (BER) is the predominant DNA damage repair pathway for the processing of small base lesions, derived from oxidation and alkylation damages. BER is normally defined as DNA repair initiated by lesion-specific DNA glycosylases and completed by either of the two sub-pathways: short-patch BER where only one nucleotide is replaced and long-patch BER where 2-13 nucleotides are replaced. Each sub-pathway of BER relies on the formation of protein complexes that assemble at the site of the DNA lesion and facilitate repair in a coordinated fashion. This process of complex formation appears to provide an increase in specificity and efficiency to the BER pathway, thereby facilitating the maintenance of genome integrity by preventing the accumulation of highly toxic repair intermediates.

[Genes]
- OGG1 (100075313): N-glycosylase/DNA lyase-like [K03660; EC 3.2.2.-, 4.2.99.18]
- NTHL1 (100087815): endonuclease III-like protein 1-like [K10773; EC 3.2.2.-, 4.2.99.18]
- NEIL1 (100089017): endonuclease 8-like 1-like [K10567; EC 3.2.2.-, 4.2.99.18]
- NEIL2 (100092479): endonuclease 8-like 2-like [K10568; EC 3.2.2.-, 4.2.99.18]
- 100087941: endonuclease 8-like 3-like [K10569; EC 3.2.2.-, 4.2.99.18]
- UNG (100076883): uracil-DNA glycosylase-like [K03648; EC 3.2.2.27]
- TDG (100076258): thymine-DNA glycosylase [K03649, K20813; EC 3.2.2.28, 3.2.2.29]
- SMUG1 (100091274): single-strand selective monofunctional uracil DNA glycosylase-like [K10800; EC 3.2.2.-]
- MUTYH (100089649): A/G-specific adenine DNA glycosylase-like [K03575; EC 3.2.2.31]
- MPG (100078621): DNA-3-methyladenine glycosylase-like [K03652; EC 3.2.2.21]
- MBD4 (100074449): methyl-CpG-binding domain protein 4-like [K10801; EC 3.2.2.-]
- 100073554: methyl-CpG-binding domain protein 4-like [K10801; EC 3.2.2.-]
- APEX1 (100086075): DNA-(apurinic or apyrimidinic site) lyase-like [K10771; EC 3.1.11.2]
- APEX2 (100079599): DNA-(apurinic or apyrimidinic site) lyase 2-like [K10772; EC 3.1.11.2]
- POLB (100078894): DNA polymerase beta-like [K02330; EC 2.7.7.7, 4.2.99.-]
- POLL (100080532): uncharacterized LOC100080532 [K03512; EC 2.7.7.7, 4.2.99.-]
- HMGB1 (100078150): high mobility group protein B1-like [K10802]
- XRCC1 (100086870): DNA repair protein XRCC1-like [K10803]
- LIG3 (100086791): DNA ligase 3-like [K10776; EC 6.5.1.1]
- 100092246: poly [ADP-ribose] polymerase 3-like [K10798; EC 2.4.2.-]
- PARP1 (100082297): poly [ADP-ribose] polymerase 1-like [K10798, K24070; EC 2.4.2.-, 2.4.2.30]
- 100078174: proliferating cell nuclear antigen-like [K04802]
- POLD1 (100092575): polymerase (DNA directed), delta 1, catalytic subunit [K02327; EC 2.7.7.7]
- POLD2 (100091173): DNA polymerase delta subunit 2-like [K02328]
- 100090134: DNA polymerase delta subunit 3-like [K03504]
- POLE2 (100084529): polymerase (DNA directed), epsilon 2, accessory subunit [K02325; EC 2.7.7.7]
- 100084266: DNA polymerase epsilon subunit 4-like [K03506; EC 2.7.7.7]
- LIG1 (100086878): ligase I, DNA, ATP-dependent [K10747; EC 6.5.1.1, 6.5.1.6, 6.5.1.7]
